MapMan bin: Amino acid metabolism > biosynthesis > aspartate family > aspartate-derived amino acids > methionine > salvage pathway
Species: Sorghum bicolor
Database: MapMan bin assignment (PLAZA 5.0)
Identifier: 4.1.2.2.6.4
Parent bin: Amino acid metabolism > biosynthesis > aspartate family > aspartate-derived amino acids > methionine
Child terms with annotated genes: Amino acid metabolism > biosynthesis > aspartate family > aspartate-derived amino acids > methionine > salvage pathway > methylthioadenosine nucleosidase (MTN) (1); Amino acid metabolism > biosynthesis > aspartate family > aspartate-derived amino acids > methionine > salvage pathway > methylthioribose kinase (MTK) (2); Amino acid metabolism > biosynthesis > aspartate family > aspartate-derived amino acids > methionine > salvage pathway > methylthioribose-1-phosphate isomerase (MTI) (1); Amino acid metabolism > biosynthesis > aspartate family > aspartate-derived amino acids > methionine > salvage pathway > trifunctional methylthioribulose-1-phosphate dehydratase/enolase/phosphatase (DEP) (2); Amino acid metabolism > biosynthesis > aspartate family > aspartate-derived amino acids > methionine > salvage pathway > acireductone dioxygenase (ARD) (3)

Amino acid metabolism > biosynthesis > aspartate family > aspartate-derived amino acids > methionine > salvage pathway > methylthioadenosine nucleosidase (MTN) (1):
LOC8060610

Amino acid metabolism > biosynthesis > aspartate family > aspartate-derived amino acids > methionine > salvage pathway > methylthioribose kinase (MTK) (2):
LOC110436221, LOC8082580

Amino acid metabolism > biosynthesis > aspartate family > aspartate-derived amino acids > methionine > salvage pathway > methylthioribose-1-phosphate isomerase (MTI) (1):
LOC110435746

Amino acid metabolism > biosynthesis > aspartate family > aspartate-derived amino acids > methionine > salvage pathway > trifunctional methylthioribulose-1-phosphate dehydratase/enolase/phosphatase (DEP) (2):
- LOC8085061 (uncharacterized LOC8085061)
- LOC8155324 (probable bifunctional methylthioribulose-1-phosphate dehydratase/enolase-phosphatase E1)

Amino acid metabolism > biosynthesis > aspartate family > aspartate-derived amino acids > methionine > salvage pathway > acireductone dioxygenase (ARD) (3):
LOC8059441, LOC8059853, LOC110431801
